MapMan bin: RNA biosynthesis > organelle machinery > RNA polymerase activities > nuclear-encoded organellar RNA polymerase (NEP)
Species: Solanum tuberosum
Database: MapMan bin assignment (PLAZA 5.0)
Identifier: 15.6.1.1
Parent bin: RNA biosynthesis > organelle machinery > RNA polymerase activities

Genes assigned to this bin (3):
- PGSC0003DMG400011152
- PGSC0003DMG402001383
- PGSC0003DMG401001383
